# Micromonospora haikouensis CA-258940

Carbohydrate-active enzymes of this genome, by CAZy family (locus or protein name [GenBank protein]).
Taxonomy ID: 686309
Lineage: cellular organisms; Bacteria; Bacillati; Actinomycetota; Actinomycetes; Micromonosporales; Micromonosporaceae; Micromonospora
Glycoside Hydrolases (GH) in 138 proteins; GlycosylTransferases (GT) in 89 proteins; Polysaccharide Lyases (PL) in 8 proteins; Carbohydrate Esterases (CE) in 27 proteins; Auxiliary Activitys (AA) in 6 proteins; Carbohydrate-Binding Modules (CBM) in 141 proteins

GH1
  ACQP2Q_28775 [XVU39283.1]
  ACQP2Q_21435 [XVU37964.1]
  ACQP2Q_09105 [XVU41494.1]
  ACQP2Q_21595 [XVU37996.1]
  ACQP2Q_24025 [XVU38438.1]
GH2
  ACQP2Q_07170 [XVU41152.1]
GH3
  ACQP2Q_06960 [XVU41114.1]
  ACQP2Q_18805 [XVU37478.1]
  ACQP2Q_11320 [XVU41895.1]
  ACQP2Q_16560 [XVU37055.1]
  ACQP2Q_24200 [XVU38469.1]
  ACQP2Q_14905 [XVU42583.1]
GH5+CBM2
  ACQP2Q_08550 [XVU41397.1]
  ACQP2Q_09385 [XVU41536.1]
  ACQP2Q_30790 [XVU39644.1]
GH6+CBM2
  ACQP2Q_11150 [XVU41863.1]
GH9+CBM2
  ACQP2Q_17105 [XVU37159.1]
GH9+CBM3+CBM2
  ACQP2Q_09150 [XVU41503.1]
GH10
  ACQP2Q_06820 [XVU41087.1]
GH10+CBM13
  ACQP2Q_02340 [XVU40275.1]
GH10+CBM13+GH62
  ACQP2Q_09155 [XVU41504.1]
GH10+CBM2
  ACQP2Q_11775 [XVU41982.1]
  ACQP2Q_17995 [XVU37327.1]
  ACQP2Q_12230 [XVU42071.1]
GH11+CBM2
  ACQP2Q_05825 [XVU40902.1]
GH12+CBM2
  ACQP2Q_06660 [XVU41058.1]
GH13
  ACQP2Q_04450 [XVU40660.1]
  ACQP2Q_26350 [XVU38842.1]
  ACQP2Q_25780 [XVU42992.1]
  ACQP2Q_10685 [XVU41778.1]
  ACQP2Q_04425 [XVU40655.1]
  ACQP2Q_24315 [XVU38491.1]
  ACQP2Q_18205 (TreY) [XVU37364.1]
GH13+CBM20+CBM20
  ACQP2Q_15405 [XVU42674.1]
GH13+CBM41+CBM41+CBM48+GH13
  ACQP2Q_21885 (PulA) [XVU38051.1]
GH15
  ACQP2Q_25430 (OtsB) [XVU38678.1]
  ACQP2Q_06645 [XVU41056.1]
GH16+CBM13
  ACQP2Q_15035 [XVU42609.1]
GH20
  ACQP2Q_24660 [XVU38552.1]
GH25
  ACQP2Q_04790 [XVU40722.1]
GH26
  ACQP2Q_31205 [XVU39715.1]
GH27+CBM13
  ACQP2Q_12840 [XVU42188.1]
  ACQP2Q_21745 [XVU38023.1]
GH27+CBM2
  ACQP2Q_03290 [XVU40452.1]
GH28+CBM2
  ACQP2Q_30805 [XVU39647.1]
GH29
  ACQP2Q_12850 [XVU42190.1]
GH29+CBM13
  ACQP2Q_11715 [XVU41971.1]
GH30
  ACQP2Q_25590 [XVU38702.1]
GH30+CBM13
  ACQP2Q_13290 [XVU42276.1]
GH30+CBM2
  ACQP2Q_31250 [XVU39724.1]
GH31
  ACQP2Q_21590 (YicI) [XVU37995.1]
GH36
  ACQP2Q_09390 [XVU41537.1]
GH39
  ACQP2Q_13365 [XVU42291.1]
  ACQP2Q_14885 [XVU42579.1]
GH39+CBM13
  ACQP2Q_12305 [XVU42086.1]
GH42
  ACQP2Q_16535 [XVU37051.1]
  ACQP2Q_12845 [XVU42189.1]
  ACQP2Q_09410 [XVU41541.1]
GH43+CBM13
  ACQP2Q_25215 [XVU38638.1]
GH43+CBM22+CBM91
  ACQP2Q_03335 [XVU40461.1]
GH43+CBM42
  ACQP2Q_14860 [XVU42574.1]
  ACQP2Q_14960 [XVU42594.1]
GH43+CBM6+CBM13
  ACQP2Q_11720 [XVU41972.1]
GH43+CBM6+CBM2
  ACQP2Q_12635 [XVU42851.1]
GH43+CBM91
  ACQP2Q_19175 [XVU37552.1]
  ACQP2Q_03340 [XVU40462.1]
  ACQP2Q_12610 [XVU42145.1]
GH43+GH43
  ACQP2Q_13815 [XVU42380.1]
GH44
  ACQP2Q_05775 [XVU40894.1]
GH51
  ACQP2Q_28460 [XVU39225.1]
  ACQP2Q_14965 [XVU42595.1]
GH51+CBM2
  ACQP2Q_13430 [XVU42304.1]
GH53
  ACQP2Q_03310 [XVU40456.1]
GH54+CBM13
  ACQP2Q_14160 [XVU42444.1]
GH59
  ACQP2Q_12250 (fragment) [XVU42075.1]
GH63
  ACQP2Q_12300 [XVU42085.1]
  ACQP2Q_18615 [XVU37440.1]
GH65
  ACQP2Q_02930 [XVU40386.1]
GH67
  ACQP2Q_14875 [XVU42577.1]
GH74+CBM2
  ACQP2Q_24255 [XVU38480.1]
GH78
  ACQP2Q_19365 [XVU37588.1]
GH81
  ACQP2Q_30270 [XVU39547.1]
GH95
  ACQP2Q_16570 [XVU37056.1]
GH95+CBM2
  ACQP2Q_19180 [XVU37553.1]
GH99
  ACQP2Q_16885 [XVU37117.1]
GH114
  ACQP2Q_07600 [XVU41227.1]
GH130
  ACQP2Q_18745 [XVU37466.1]
GH133
  ACQP2Q_21550 [XVU37987.1]
GH141+CBM13
  ACQP2Q_05750 (fragment) [XVU40889.1]
GH146+CBMnc
  ACQP2Q_17625 [XVU37254.1]
GH176
  ACQP2Q_25630 [XVU38710.1]
  ACQP2Q_28890 [XVU39305.1]
  ACQP2Q_10370 [XVU41720.1]
  ACQP2Q_15025 [XVU42607.1]
GH184
  ACQP2Q_24905 [XVU42977.1]
  ACQP2Q_16010 [XVU42877.1]
  ACQP2Q_17895 [XVU37307.1]
  ACQP2Q_20675 [XVU37826.1]
  ACQP2Q_29730 [XVU43047.1]
  ACQP2Q_26025 [XVU38783.1]
  ACQP2Q_16910 [XVU37122.1]
  ACQP2Q_09085 [XVU41490.1]
  ACQP2Q_10990 [XVU41835.1]
  ACQP2Q_18285 [XVU37379.1]
  ACQP2Q_18430 [XVU37406.1]
GH193
  ACQP2Q_13370 [XVU42292.1]
GHnc
  ACQP2Q_05235 [XVU40799.1]
  ACQP2Q_21545 [XVU37986.1]
  ACQP2Q_16905 [XVU37121.1]
  ACQP2Q_31140 [XVU39704.1]
  ACQP2Q_28490 [XVU39231.1]
  ACQP2Q_15145 [XVU42628.1]
GHnc+GHnc+CBM13
  ACQP2Q_19710 [XVU37656.1]
GT1
  ACQP2Q_10285 [XVU41704.1]
  ACQP2Q_20720 [XVU37835.1]
  ACQP2Q_13520 [XVU42322.1]
  ACQP2Q_20870 [XVU37858.1]
  ACQP2Q_11490 [XVU41926.1]
  ACQP2Q_31160 (fragment) [XVU43064.1]
  ACQP2Q_11520 [XVU41932.1]
  ACQP2Q_17480 [XVU37225.1]
  ACQP2Q_20875 [XVU37859.1]
  ACQP2Q_11655 [XVU41959.1]
  ACQP2Q_03455 [XVU40484.1]
  ACQP2Q_31155 (fragment) [XVU43063.1]
  ACQP2Q_05835 (fragment) [XVU40904.1]
  ACQP2Q_04210 [XVU40620.1]
  ACQP2Q_20755 [XVU37842.1]
GT2
  ACQP2Q_23060 [XVU38261.1]
  ACQP2Q_05875 [XVU40910.1]
  ACQP2Q_31065 [XVU39689.1]
  ACQP2Q_19385 [XVU37592.1]
  ACQP2Q_06795 [XVU41082.1]
  ACQP2Q_02880 [XVU40376.1]
  ACQP2Q_10500 [XVU41741.1]
  ACQP2Q_14490 [XVU42508.1]
  ACQP2Q_17810 [XVU37290.1]
  ACQP2Q_05850 [XVU40907.1]
  ACQP2Q_00810 [XVU40002.1]
  ACQP2Q_11235 [XVU41880.1]
  ACQP2Q_16900 [XVU37120.1]
  ACQP2Q_28900 [XVU39307.1]
  ACQP2Q_03250 [XVU40445.1]
  ACQP2Q_24195 [XVU38468.1]
  ACQP2Q_15605 [XVU36876.1]
  ACQP2Q_13610 [XVU42340.1]
  ACQP2Q_15225 (fragment) [XVU42643.1]
  ACQP2Q_31145 [XVU39705.1]
  ACQP2Q_12550 [XVU42134.1]
  ACQP2Q_18250 [XVU37373.1]
  ACQP2Q_06805 [XVU41084.1]
GT4
  ACQP2Q_10825 [XVU41806.1]
  ACQP2Q_10585 [XVU41758.1]
  ACQP2Q_18215 [XVU37366.1]
  ACQP2Q_16965 [XVU37132.1]
  ACQP2Q_26730 [XVU38908.1]
  ACQP2Q_21555 [XVU37988.1]
  ACQP2Q_10400 [XVU41726.1]
  ACQP2Q_06735 [XVU41072.1]
  ACQP2Q_10790 [XVU41799.1]
  ACQP2Q_19975 [XVU37697.1]
  ACQP2Q_06740 [XVU42788.1]
  ACQP2Q_14065 [XVU42856.1]
  ACQP2Q_26480 [XVU43000.1]
  ACQP2Q_11255 [XVU42844.1]
  ACQP2Q_11440 [XVU41916.1]
  ACQP2Q_05410 [XVU40831.1]
  ACQP2Q_23305 [XVU38304.1]
  ACQP2Q_18130 [XVU37351.1]
  ACQP2Q_06175 (fragment) [XVU40967.1]
  ACQP2Q_31330 [XVU39740.1]
  ACQP2Q_06180 [XVU40968.1]
  ACQP2Q_10820 [XVU41805.1]
  ACQP2Q_28705 (MshA) [XVU39269.1]
  ACQP2Q_10765 [XVU41794.1]
  ACQP2Q_10710 (GlgA) [XVU41783.1]
  ACQP2Q_03415 [XVU40477.1]
GT8
  ACQP2Q_10345 [XVU41715.1]
GT9
  ACQP2Q_02540 [XVU40311.1]
  ACQP2Q_11275 [XVU41886.1]
GT14
  ACQP2Q_31170 [XVU39708.1]
GT20
  ACQP2Q_23245 [XVU38295.1]
  ACQP2Q_25425 [XVU38677.1]
GT26
  ACQP2Q_00290 [XVU39906.1]
GT28
  ACQP2Q_22900 (MurG) [XVU38235.1]
  ACQP2Q_16860 [XVU37112.1]
GT51
  ACQP2Q_21740 [XVU38022.1]
  ACQP2Q_29985 [XVU39501.1]
  ACQP2Q_25450 [XVU38681.1]
  ACQP2Q_26155 [XVU38809.1]
  ACQP2Q_31790 [XVU39822.1]
GT75
  ACQP2Q_13535 [XVU42325.1]
GT81
  ACQP2Q_18125 [XVU42897.1]
GT87
  ACQP2Q_08220 [XVU41339.1]
  ACQP2Q_31690 [XVU39803.1]
  ACQP2Q_06925 [XVU41107.1]
GT119
  ACQP2Q_00320 [XVU39911.1]
  ACQP2Q_22905 [XVU42945.1]
GTnc
  ACQP2Q_10460 [XVU42839.1]
  ACQP2Q_11250 [XVU41882.1]
  ACQP2Q_14500 [XVU42510.1]
  ACQP2Q_02545 [XVU40312.1]
PL1
  ACQP2Q_08545 [XVU41396.1]
  ACQP2Q_14530 [XVU42515.1]
  ACQP2Q_13915 [XVU42400.1]
PL3
  ACQP2Q_23960 [XVU38426.1]
  ACQP2Q_31240 [XVU39722.1]
CE1
  ACQP2Q_23580 [XVU38357.1]
CE1+CBM13
  ACQP2Q_30585 [XVU39604.1]
CE1+CBM2
  ACQP2Q_12235 [XVU42072.1]
  ACQP2Q_12210 [XVU42067.1]
  ACQP2Q_13725 [XVU42362.1]
CE3+CBM13
  ACQP2Q_09680 [XVU41590.1]
CE3+CBM2
  ACQP2Q_07385 [XVU41192.1]
  ACQP2Q_14850 [XVU42573.1]
CE4
  ACQP2Q_01000 [XVU40036.1]
  ACQP2Q_26210 [XVU38820.1]
  ACQP2Q_16855 [XVU37111.1]
  ACQP2Q_12605 [XVU42144.1]
  ACQP2Q_28960 [XVU39318.1]
CE4+CBM2
  ACQP2Q_22065 [XVU38086.1]
CE7
  ACQP2Q_14910 [XVU42584.1]
CE8
  ACQP2Q_17640 [XVU37257.1]
CE9
  ACQP2Q_29235 (NagA) [XVU39365.1]
CE14
  ACQP2Q_27020 (MshB) [XVU38958.1]
  ACQP2Q_05330 (McA) [XVU40817.1]
  ACQP2Q_12135 [XVU42053.1]
CEnc+CBM13
  ACQP2Q_08390 [XVU41371.1]
CEnc+CBM2
  ACQP2Q_03345 [XVU40463.1]
  ACQP2Q_24730 [XVU38564.1]
  ACQP2Q_12240 [XVU42073.1]
AA10
  ACQP2Q_30650 [XVU39617.1]
  ACQP2Q_06325 [XVU40995.1]
AA10+CBM12
  ACQP2Q_14205 [XVU42453.1]
AA10+CBM2
  ACQP2Q_09825 [XVU41618.1]
  ACQP2Q_08930 [XVU42822.1]
  ACQP2Q_21850 [XVU38044.1]
CBM2
  ACQP2Q_05770 [XVU40893.1]
  ACQP2Q_14830 (fragment) [XVU42865.1]
  ACQP2Q_15030 [XVU42608.1]
  ACQP2Q_14510 [XVU42512.1]
  ACQP2Q_16175 [XVU36983.1]
  ACQP2Q_28380 [XVU39209.1]
  ACQP2Q_21890 [XVU38052.1]
  ACQP2Q_25225 [XVU38640.1]
  ACQP2Q_03545 [XVU40500.1]
  ACQP2Q_31615 [XVU39789.1]
  ACQP2Q_06350 [XVU40999.1]
  ACQP2Q_09675 [XVU41589.1]
CBM2+CE12
  ACQP2Q_24735 [XVU38565.1]
CBM2+CE2
  ACQP2Q_16530 [XVU37050.1]
CBM2+CE8
  ACQP2Q_13040 [XVU42227.1]
CBM2+GH18
  ACQP2Q_26370 [XVU38846.1]
  ACQP2Q_23130 [XVU38274.1]
  ACQP2Q_26365 [XVU38845.1]
CBM2+GH43+CBM91
  ACQP2Q_14760 [XVU42557.1]
CBM2+GH48
  ACQP2Q_21430 [XVU42927.1]
CBM2+GH5
  ACQP2Q_13765 [XVU42370.1]
  ACQP2Q_12565 [XVU42850.1]
  ACQP2Q_03750 [XVU40536.1]
CBM2+GH5+CBM46
  ACQP2Q_15220 [XVU42642.1]
  ACQP2Q_12140 [XVU42054.1]
CBM2+GH6
  ACQP2Q_25895 [XVU38760.1]
CBM2+GH62
  ACQP2Q_12585 [XVU42140.1]
  ACQP2Q_30645 [XVU39616.1]
CBM2+PL11
  ACQP2Q_22470 [XVU38157.1]
CBM2+PL3
  ACQP2Q_12680 [XVU42158.1]
CBM3
  ACQP2Q_06545 [XVU41037.1]
CBM4+GH9+CBM2
  ACQP2Q_11040 [XVU41844.1]
CBM6
  ACQP2Q_27460 [XVU39034.1]
CBM6+CBM13
  ACQP2Q_24555 [XVU38532.1]
  ACQP2Q_21310 [XVU37943.1]
  ACQP2Q_21315 [XVU37944.1]
CBM6+CBM13+CBM13
  ACQP2Q_19510 [XVU37616.1]
CBM6+CBMnc+CBMnc
  ACQP2Q_27780 [XVU39095.1]
CBM13
  ACQP2Q_15420 [XVU42677.1]
  ACQP2Q_11885 [XVU42004.1]
  ACQP2Q_30700 [XVU39627.1]
  ACQP2Q_03360 [XVU40466.1]
  ACQP2Q_24550 [XVU38531.1]
CBM13+GH141
  ACQP2Q_12280 [XVU42081.1]
CBM13+GH43
  ACQP2Q_19450 [XVU37604.1]
CBM13+GH43+CBM91
  ACQP2Q_11670 [XVU41962.1]
CBM13+GH54
  ACQP2Q_12310 [XVU42087.1]
CBM13+GH62
  ACQP2Q_23090 [XVU38267.1]
CBM16
  ACQP2Q_29295 [XVU39376.1]
CBM22+GH43+CBM6
  ACQP2Q_03330 [XVU40460.1]
CBM32
  ACQP2Q_22250 [XVU38118.1]
CBM35+PL9
  ACQP2Q_26260 [XVU38827.1]
CBM48+GH13
  ACQP2Q_18200 (TreZ) [XVU37363.1]
  ACQP2Q_18210 (GlgX) [XVU37365.1]
  ACQP2Q_10680 (GlgB) [XVU41777.1]
CBM50
  ACQP2Q_11795 [XVU41986.1]
  ACQP2Q_09915 [XVU41636.1]
  ACQP2Q_11790 [XVU41985.1]
  ACQP2Q_01075 [XVU40051.1]
  ACQP2Q_19705 [XVU37655.1]
  ACQP2Q_30415 [XVU39570.1]
CBM63
  ACQP2Q_06840 [XVU41091.1]
CBM92
  ACQP2Q_31860 [XVU39835.1]
CBM96
  ACQP2Q_01755 [XVU40167.1]
CBMnc
  ACQP2Q_08945 [XVU42823.1]
  ACQP2Q_21930 [XVU38060.1]
  ACQP2Q_24175 [XVU38464.1]
  ACQP2Q_08860 [XVU41450.1]
CBMnc+GHnc
  ACQP2Q_16880 [XVU37116.1]